Organism: Zostera marina
Source: MapMan bin assignment (PLAZA 5.0)

De novo (4):
Zosma02g23380, Zosma03g22590, Zosma03g30050, Zosma06g02300

Salvage (1):
Zosma01g35630

MapMan bin: Carbohydrate metabolism > nucleotide sugar biosynthesis > UDP-N-acetylglucosamine biosynthesis
Identifier: 3.13.9
Parent bin: Carbohydrate metabolism > nucleotide sugar biosynthesis
Child terms with annotated genes: Carbohydrate metabolism > nucleotide sugar biosynthesis > UDP-N-acetylglucosamine biosynthesis > de novo biosynthesis (4); Carbohydrate metabolism > nucleotide sugar biosynthesis > UDP-N-acetylglucosamine biosynthesis > salvage biosynthesis (1)
